Anthocyanin biosynthesis (pelargonidin 3-O-glucoside, cyanidin 3-O-glucoside)

Organism: Trifolium pratense
Source: Plant Reactome R-TPR-1119440; GO: anthocyanin-containing compound biosynthetic process (GO:0009718)

Inferred computationally, by protein orthology, from the curated rice pathway; names of forms and residue numbers follow that pathway's proteins.

Part of: Secondary metabolism

Steps (the source gives no order):

Step 1. leucopelargonidin+alpha-ketoglutarate+O2->pelargonidin+succinate+CO2+H2O
Equation: leucopelargonidin + 2OG + O2 => pelargonidin + SUCCA + CO2 + H2O
Compartment: cytosol
Where:
  leucopelargonidin = cis-3,4-leucopelargonidin
  2OG = 2-oxoglutarate(2-)
  pelargonidin = pelargonidin chloride
  SUCCA = succinate(2-)

Step 2. Leucocyanidin oxygenase
Equation: leucocyanidin + 2OG + O2 => cyanidin + SUCCA + CO2 + H2O
Compartment: cytosol
Catalysed by: LOC123909938, 2-oxoglutarate-dependent dioxygenase activity (EC 1.14.11)
Where:
  cyanidin = cyanidin cation

Genes (1): LOC123909938